MapMan bin: RNA biosynthesis > DNA-dependent RNA polymerase (Pol) complexes > Pol I-V shared regulatory components > subunit 12
Species: Secale cereale
Database: MapMan bin assignment (PLAZA 5.0)
Identifier: 15.1.6.10
Parent bin: RNA biosynthesis > DNA-dependent RNA polymerase (Pol) complexes > Pol I-V shared regulatory components

Genes assigned to this bin (2):
- GWHGASIY003029
- GWHGASIY008872
